D-ribose degradation in Acetanaerobacterium elongatum

Class: Carbohydrate metabolism. Proteins placed by automatic annotation (unreviewed entries).

Sub-pathway: D-ribose 5-phosphate from beta-D-ribopyranose
Step 2 of 2: ribokinase (EC 2.7.1.15). Genes: rbsK (SAMN05192585_11625, A0A1H0AH55)
  D-ribose + ATP = D-ribose 5-phosphate + ADP + H(+) [RHEA:13697]
